Organism: Selaginella moellendorffii
Source: MapMan bin assignment (PLAZA 5.0)

Apocytochrome component PetA (1):
SMO086G0009

Rieske iron-sulfur component PetC (1):
SMO358G0667

Component PetM/VII (1):
SMO361G0239

Assembly (8):
SMO086G0050, SMO119G0067, SMO146G0400, SMO172G0143, SMO329G0044, SMO353G0077, SMO353G0175, SMO364G0827

MapMan bin: Photosynthesis > photophosphorylation > cytochrome b6/f complex
Identifier: 1.1.2
Parent bin: Photosynthesis > photophosphorylation
Child terms with annotated genes: Photosynthesis > photophosphorylation > cytochrome b6/f complex > apocytochrome f component PetA (1); Photosynthesis > photophosphorylation > cytochrome b6/f complex > Rieske iron-sulfur component PetC (1); Photosynthesis > photophosphorylation > cytochrome b6/f complex > component PetM/VII (1); Photosynthesis > photophosphorylation > cytochrome b6/f complex > assembly (8)
